Predicted complex DPCD-MYBPHL-PLEKHA6
Organism: Homo sapiens
Complex Portal accession: CPX-16097

Components:
MYBPHL (Myosin-binding protein H-like, UniProt A2RUH7)
DPCD (Protein DPCD, UniProt Q9BVM2)
PLEKHA6 (Pleckstrin homology domain-containing family A member 6, UniProt Q9Y2H5)

hu.MAP: huMAP3_09612.1
Evidence: machine learning method evidence used in automatic assertion (ECO:0008004)